Lipoprotein biosynthesis (signal peptide cleavage) in Microlunatus kandeliicorticis

Class: Protein modification. Proteins placed by automatic annotation (unreviewed entries).

Other members. Genes: lspA (FHX74_001920, A0A7W3IS90)
